Organism: Phocoena sinus. Proteins placed by automatic annotation (unreviewed entries).

Member: leukotriene-A4 hydrolase (EC 3.3.2.6). Genes: LTA4H (A0A8C9BZH6)
  leukotriene A4 + H2O = leukotriene B4 [RHEA:22324]

Pathway: leukotriene B4 biosynthesis (lipid metabolism) in Phocoena sinus.
